RNA processing > messenger ribonucleoparticle (mRNP) export
Phyllostachys edulis, MapMan bin assignment (PLAZA 5.0)

Identifier: 16.10
Parent bin: RNA processing
Child terms with annotated genes: RNA processing > messenger ribonucleoparticle (mRNP) export > TREX/THO mRNP trafficking complex (34); RNA processing > messenger ribonucleoparticle (mRNP) export > TREX-2 mRNP trafficking complex (11); RNA processing > messenger ribonucleoparticle (mRNP) export > mRNP remodeling (4)

RNA processing > messenger ribonucleoparticle (mRNP) export > TREX/THO mRNP trafficking complex (34):
PH02Gene00114, PH02Gene00157, PH02Gene00351, PH02Gene02523, PH02Gene02578, PH02Gene04288, PH02Gene05735, PH02Gene10797, PH02Gene10879, PH02Gene13617, PH02Gene13645, PH02Gene15378, PH02Gene16015, PH02Gene16194, PH02Gene16912, PH02Gene17154, PH02Gene18600, PH02Gene18949, PH02Gene22715, PH02Gene26755, PH02Gene27920, PH02Gene28052, PH02Gene30193, PH02Gene30221, PH02Gene33476,
PH02Gene34128, PH02Gene34360, PH02Gene38822, PH02Gene42368, PH02Gene43143, PH02Gene45808, PH02Gene46149, PH02Gene49192, PH02Gene50987

RNA processing > messenger ribonucleoparticle (mRNP) export > TREX-2 mRNP trafficking complex (11):
- PH02Gene03127
- PH02Gene04953
- PH02Gene08089
- PH02Gene10431
- PH02Gene22883
- PH02Gene22971
- PH02Gene23814
- PH02Gene27412
- PH02Gene28198
- PH02Gene34400
- PH02Gene36350

RNA processing > messenger ribonucleoparticle (mRNP) export > mRNP remodeling (4):
- PH02Gene03572
- PH02Gene28569
- PH02Gene44187
- PH02Gene48621
